MapMan bin: Protein biosynthesis > ribosome biogenesis > rRNA biosynthesis > rRNA processing factor (APUM23)
Species: Eucalyptus grandis
Database: MapMan bin assignment (PLAZA 5.0)
Identifier: 17.1.1.3
Parent bin: Protein biosynthesis > ribosome biogenesis > rRNA biosynthesis

Genes assigned to this bin (1):
- LOC104422892 (pumilio homolog 23)
